Two-component system - Methylacidiphilum caldifontis
KEGG pathway mcao02020
Organism: Methylacidiphilum caldifontis (Prokaryotes > Bacteria > Verrucomicrobiota > Methylacidiphilum)
Derived from the reference map by orthology, which does not show that the pathway is active here.
Class: Environmental Information Processing > Signal transduction

Interactions and regulation (reference wiring, genes placed by orthology)
  Orthophosphate is linked to IT6_07085 [phoR] (relation type not given).
  IT6_07085 [phoR] activates IT6_07090 [phoB] by phosphorylation.
  Copper is linked to IT6_03715 [cusS] (relation type not given).
  IT6_03715 [cusS] activates IT6_05475 [cusR] by phosphorylation.
  IT6_05475 [cusR] induces expression of IT6_06860 [cusB] and IT6_06865 [cusA].
  Potassium cation activates IT6_02865 [kdpD].
  IT6_02865 [kdpD] activates IT6_02860 [kdpE] by phosphorylation.
  IT6_02860 [kdpE] induces expression of kdpA, kdpB and kdpC.
  glnD activates IT6_00825 [glnB]/IT6_01325 [glnB].

Genes
  IT6_07085: PAS domain-containing protein [K07636; EC 2.7.13.3]
  IT6_07090: response regulator [K07657]
  IT6_03665: alkaline phosphatase D family protein [K01113; EC 3.1.3.1]
  pstS (IT6_08000): phosphate ABC transporter substrate-binding protein PstS [K02040]
  IT6_08895: DegQ family serine endoprotease [K04771; EC 3.4.21.107]
  IT6_00195: Do family serine endopeptidase [K04771; EC 3.4.21.107]
  IT6_03715: HAMP domain-containing histidine kinase [K07644; EC 2.7.13.3]
  IT6_05475: response regulator transcription factor [K07665]
  IT6_06860: efflux RND transporter periplasmic adaptor subunit [K07798]
  IT6_06865: efflux RND transporter permease subunit [K07787]
  IT6_02865: sensor histidine kinase KdpD [K07646; EC 2.7.13.3]
  IT6_02860: response regulator [K07667]
  kdpA (IT6_06605): potassium-transporting ATPase subunit KdpA [K01546]
  kdpB (IT6_06600): potassium-transporting ATPase subunit KdpB [K01547; EC 7.2.2.6]
  kdpC (IT6_06595): K(+)-transporting ATPase subunit C [K01548]
  IT6_10250: COX15/CtaA family protein [K02259; EC 1.17.99.9]
  dnaA (IT6_06455): chromosomal replication initiator protein DnaA [K02313]
  IT6_05480: HAMP domain-containing histidine kinase [K18351; EC 2.7.13.3]
  IT6_06940: fatty acid desaturase [K10255; EC 1.14.19.23, 1.14.19.45]
  glnD (IT6_02835): [protein-PII] uridylyltransferase [K00990; EC 2.7.7.59]
  IT6_00825: P-II family nitrogen regulator [K04751]
  IT6_01325: P-II family nitrogen regulator [K04751]
  glnA (IT6_00820): type I glutamate--ammonia ligase [K01915; EC 6.3.1.2]
  nifA (IT6_04130): nif-specific transcriptional activator NifA [K02584]
  rpoN (IT6_03475): RNA polymerase factor sigma-54 [K03092]
  IT6_00305: hydrogenase small subunit [K06282; EC 1.12.99.6]
  IT6_00310: nickel-dependent hydrogenase large subunit [K06281; EC 1.12.99.6]
  cybH (IT6_00315): Ni/Fe-hydrogenase, b-type cytochrome subunit [K03620]
  IT6_04550: cytochrome oxidase [K00404; EC 7.1.1.9]
  IT6_04545: cbb3-type cytochrome c oxidase subunit II [K00405]
  IT6_04515: hypothetical protein [K00407]
  IT6_09905: TolC family outer membrane protein [K12340]
  IT6_10395: TolC family protein [K12340]
  IT6_09565: SLBB domain-containing protein [K01991]
  IT6_07270: protein-tyrosine-phosphatase [K25307; EC 3.1.3.48]
